MapMan bin: RNA biosynthesis > RNA polymerase I-dependent transcription
Species: Setaria italica
Database: MapMan bin assignment (PLAZA 5.0)
Identifier: 15.2
Parent bin: RNA biosynthesis
Child terms with annotated genes: RNA biosynthesis > RNA polymerase I-dependent transcription > basal transcription factor (TFIa/RRN3) (1); RNA biosynthesis > RNA polymerase I-dependent transcription > transcription initiation factor (BRP1) (1); RNA biosynthesis > RNA polymerase I-dependent transcription > transcription initiation factor (CCG/MEE12) (2); RNA biosynthesis > RNA polymerase I-dependent transcription > CCG-interacting transcriptional regulator (CBP) (1); RNA biosynthesis > RNA polymerase I-dependent transcription > TFIf basal transcription factor heterodimer (2); RNA biosynthesis > RNA polymerase I-dependent transcription > transcription termination factor (TTF1) (2)

RNA biosynthesis > RNA polymerase I-dependent transcription > basal transcription factor (TFIa/RRN3) (1):
- Seita.4G253200

RNA biosynthesis > RNA polymerase I-dependent transcription > transcription initiation factor (BRP1) (1):
Seita.9G505200

RNA biosynthesis > RNA polymerase I-dependent transcription > transcription initiation factor (CCG/MEE12) (2):
Seita.3G278800, Seita.7G001400

RNA biosynthesis > RNA polymerase I-dependent transcription > CCG-interacting transcriptional regulator (CBP) (1):
- Seita.9G079200

RNA biosynthesis > RNA polymerase I-dependent transcription > TFIf basal transcription factor heterodimer (2):
Seita.5G055800, Seita.8G193200

RNA biosynthesis > RNA polymerase I-dependent transcription > transcription termination factor (TTF1) (2):
- Seita.4G132300
- Seita.7G320700
